Organism: Helianthus annuus
Source: MapMan bin assignment (PLAZA 5.0)

Genes assigned to this bin (1):
- HanXRQChr17g0534901

MapMan bin: Cell cycle organisation > DNA replication > preinitiation > origin recognition complex > component ORC4
Identifier: 13.2.1.1.4
Parent bin: Cell cycle organisation > DNA replication > preinitiation > origin recognition complex
